Ether lipid biosynthesis in Strix occidentalis caurina

Class: Glycerolipid metabolism. Proteins placed by automatic annotation (unreviewed entries).

Member: alkylglycerone-phosphate synthase (EC 2.5.1.26). Genes: ENSSOCG00000012564.1 (A0A8D0FLI9)
  a long chain fatty alcohol + a 1-acylglycerone 3-phosphate = a 1-O-alkylglycerone 3-phosphate + a long-chain fatty acid + H(+) [RHEA:36171]
